# Butanoate metabolism - Enterobacter sichuanensis
KEGG pathway esh00650
Organism: Enterobacter sichuanensis (Prokaryotes > Bacteria > Enterobacteria > Enterobacter)
The steps and any description are KEGG's general ones. This genome's genes are matched to them by orthology.
Class: Metabolism > Carbohydrate metabolism

## GABA (gamma-Aminobutyrate) shunt (module M00027, partly present)
1) L-Glutamate => 4-Aminobutanoate. Reaction R00261. No gene is listed for this step.
2) 4-Aminobutanoate <=> Succinate semialdehyde. 4-Aminobutanoate + 2-Oxoglutarate <=> Succinate semialdehyde + L-Glutamate (R01648, EC 2.6.1.19). Catalysed by 4-aminobutyrate aminotransferase: C1N69_01375.
3) Succinate semialdehyde => Succinate. Succinate semialdehyde + NAD+ + H2O <=> Succinate + NADH + H+ (R00713, EC 1.2.1.16, 1.2.1.24). Catalysed by succinate-semialdehyde dehydrogenase / glutarate-semialdehyde dehydrogenase: C1N69_20615, C1N69_02820; succinate-semialdehyde dehydrogenase: C1N69_11170. Alternatively: Succinate semialdehyde + NADP+ + H2O <=> Succinate + NADPH + H+ (R00714, EC 1.2.1.16, 1.2.1.79). Catalysed by succinate-semialdehyde dehydrogenase / glutarate-semialdehyde dehydrogenase: C1N69_20615, C1N69_02820; succinate-semialdehyde dehydrogenase: C1N69_11170.

## Further reactions
Acetyl-CoA <=> Acetoacetyl-CoA. 2 Acetyl-CoA <=> CoA + Acetoacetyl-CoA (R00238, EC 2.3.1.9). Catalysed by acetyl-CoA C-acetyltransferase: C1N69_09375, C1N69_18620.
Acetoacetate <=> (R)-3-Hydroxybutanoate. (R)-3-Hydroxybutanoate + NAD+ <=> Acetoacetate + NADH + H+ (R01361, EC 1.1.1.30). Catalysed by 3-hydroxybutyrate dehydrogenase: C1N69_09365.
Acetoacetate <=> Acetoacetyl-CoA. Succinyl-CoA + Acetoacetate <=> Succinate + Acetoacetyl-CoA (R00410, EC 2.8.3.5). Catalysed by 3-oxoacid CoA-transferase subunit A: C1N69_09385; 3-oxoacid CoA-transferase subunit B: C1N69_09380.
Succinate <=> Fumarate. Quinone + Succinate <=> Hydroquinone + Fumarate (R02164, EC 1.3.5.1). Catalysed by succinate dehydrogenase flavoprotein subunit: C1N69_06400; succinate dehydrogenase iron-sulfur subunit: sdhB (C1N69_06405); succinate dehydrogenase cytochrome b subunit: C1N69_06390; succinate dehydrogenase membrane anchor subunit: C1N69_06395; succinate dehydrogenase flavoprotein subunit: C1N69_01975; succinate dehydrogenase iron-sulfur subunit: C1N69_01970; succinate dehydrogenase subunit C: C1N69_01965; succinate dehydrogenase subunit D: C1N69_01960.
Pyruvate => Acetyl-CoA. Acetyl-CoA + Formate <=> CoA + Pyruvate (R00212, EC 2.3.1.54). Catalysed by formate C-acetyltransferase: pflB (C1N69_07470), pflB (C1N69_20040).
Pyruvate => (S)-2-Acetolactate. (S)-2-Acetolactate + CO2 <=> 2 Pyruvate (R00226, EC 2.2.1.6). Catalysed by acetolactate synthase I/II/III large subunit: alsS (C1N69_05710), C1N69_22300, C1N69_00160, C1N69_03480; acetolactate synthase I/III small subunit: C1N69_00165, C1N69_03485; acetolactate synthase II small subunit: C1N69_22295.
(S)-2-Acetolactate => (R)-Acetoin. (S)-2-Acetolactate <=> (R)-Acetoin + CO2 (R02948, EC 4.1.1.5). Catalysed by acetolactate decarboxylase: budA (C1N69_05705).
(R)-Acetoin <=> (R,R)-Butane-2,3-diol. (R,R)-Butane-2,3-diol + NAD+ <=> (R)-Acetoin + NADH + H+ (R02946, EC 1.1.1.4). Catalysed by meso-butanediol dehydrogenase / (S,S)-butanediol dehydrogenase / diacetyl reductase: C1N69_05715.
Diacetyl => (R)-Acetoin. (R)-Acetoin + NAD+ <=> Diacetyl + NADH + H+ (R02855, EC 1.1.1.303). Catalysed by meso-butanediol dehydrogenase / (S,S)-butanediol dehydrogenase / diacetyl reductase: C1N69_05715.
Diacetyl => (S)-Acetoin. Diacetyl + NADH + H+ <=> (S)-Acetoin + NAD+ (R09078, EC 1.1.1.304). Catalysed by meso-butanediol dehydrogenase / (S,S)-butanediol dehydrogenase / diacetyl reductase: C1N69_05715.
(S)-Acetoin <=> (S,S)-Butane-2,3-diol. (S,S)-Butane-2,3-diol + NAD+ <=> (S)-Acetoin + NADH + H+ (R03707, EC 1.1.1.76). Catalysed by meso-butanediol dehydrogenase / (S,S)-butanediol dehydrogenase / diacetyl reductase: C1N69_05715.
Pyruvate => Acetyl-CoA. 2 Reduced ferredoxin + Acetyl-CoA + CO2 + 2 H+ <=> 2 Oxidized ferredoxin + Pyruvate + CoA (R01196, EC 1.2.7.1). Catalysed by pyruvate-ferredoxin/flavodoxin oxidoreductase: nifJ (C1N69_12060).
Butanal => Butanoyl-CoA. Butanal + CoA + NAD+ <=> Butanoyl-CoA + NADH + H+ (R01172, EC 1.2.1.10). Catalysed by acetaldehyde dehydrogenase / alcohol dehydrogenase: C1N69_12690.
Crotonoyl-CoA <=> (S)-3-Hydroxybutanoyl-CoA. (S)-3-Hydroxybutanoyl-CoA <=> Crotonoyl-CoA + H2O (R03026, EC 4.2.1.17). Catalysed by enoyl-CoA hydratase: C1N69_10545; 3-hydroxyacyl-CoA dehydrogenase / enoyl-CoA hydratase / 3-hydroxybutyryl-CoA epimerase: fadJ (C1N69_16110); 3-hydroxyacyl-CoA dehydrogenase / enoyl-CoA hydratase / 3-hydroxybutyryl-CoA epimerase / enoyl-CoA isomerase: fadB (C1N69_21950).
(S)-3-Hydroxybutanoyl-CoA <=> Acetoacetyl-CoA. (S)-3-Hydroxybutanoyl-CoA + NAD+ <=> Acetoacetyl-CoA + NADH + H+ (R01975, EC 1.1.1.35). Catalysed by 3-hydroxyacyl-CoA dehydrogenase / enoyl-CoA hydratase / 3-hydroxybutyryl-CoA epimerase: fadJ; 3-hydroxyacyl-CoA dehydrogenase / enoyl-CoA hydratase / 3-hydroxybutyryl-CoA epimerase / enoyl-CoA isomerase: fadB.
(S)-3-Hydroxybutanoyl-CoA <=> Acetoacetyl-CoA. (S)-3-Hydroxybutanoyl-CoA + NADP+ <=> Acetoacetyl-CoA + NADPH + H+ (R01976, EC 1.1.1.157). Catalysed by 3-hydroxybutyryl-CoA dehydrogenase: paaC (C1N69_10555).
(S)-3-Hydroxybutanoyl-CoA <=> (R)-3-Hydroxybutanoyl-CoA (R03276, EC 5.1.2.3). Catalysed by 3-hydroxyacyl-CoA dehydrogenase / enoyl-CoA hydratase / 3-hydroxybutyryl-CoA epimerase: fadJ; 3-hydroxyacyl-CoA dehydrogenase / enoyl-CoA hydratase / 3-hydroxybutyryl-CoA epimerase / enoyl-CoA isomerase: fadB.
meso-2,3-Butanediol <=> (R)-Acetoin. meso-2,3-Butanediol + NAD+ <=> (R)-Acetoin + NADH + H+ (R10505, EC 1.1.1.-). Catalysed by meso-butanediol dehydrogenase / (S,S)-butanediol dehydrogenase / diacetyl reductase: C1N69_05715.

## Compounds on the reference map, across all species
Pyruvate; Acetyl-CoA; L-Glutamate; 2-Oxoglutarate; Succinate; Succinyl-CoA; Fumarate; Methanol; Butanoyl-CoA; Acetoacetate; Acetone; Succinate semialdehyde; Butanoic acid; Acetoacetyl-CoA; 4-Aminobutanoate; (S)-3-Hydroxy-3-methylglutaryl-CoA; (R)-Malate; Diacetyl; (R)-Acetoin; Crotonoyl-CoA; 4-Hydroxybutanoic acid; (R)-3-Hydroxybutanoate; (S)-3-Hydroxybutanoyl-CoA; Maleic acid; Butanal; (S)-Acetoin; Propan-2-ol; Vinylacetyl-CoA; Glutaconyl-1-CoA; Butanoylphosphate; 2-Hydroxyglutarate; (R,R)-Butane-2,3-diol; (S,S)-Butane-2,3-diol; 2-Hydroxyglutaryl-CoA; (R)-3-Hydroxybutanoyl-CoA; (R)-3-((R)-3-Hydroxybutanoyloxy)butanoate; (S)-2-Acetolactate; 1-Butanol; Poly-beta-hydroxybutyrate; 3-Butynoate; 3-Butyn-1-al; 3-Butyn-1-ol; 4-Hydroxybutyryl-CoA; Methyl acetate; meso-2,3-Butanediol; Propane; Butane

## Related pathways
Glycolysis / Gluconeogenesis; Citrate cycle (TCA cycle); Alanine, aspartate and glutamate metabolism; Arginine and proline metabolism; Pyruvate metabolism; Vitamin B6 metabolism
